Organism: Billgrantia montanilacus. Proteins placed by automatic annotation (unreviewed entries).

Sub-pathway: D-glyceraldehyde 3-phosphate and glycerone phosphate from D-glucose
Step 2 of 4: glucose-6-phosphate isomerase (EC 5.3.1.9). Genes: pgi (DU505_05730, A0A368U1T3), pgi (DU505_02030, A0A368U5Y6)
  alpha-D-glucose 6-phosphate = beta-D-fructose 6-phosphate [RHEA:11816]
Step 3 of 4: diphosphate--fructose-6-phosphate 1-phosphotransferase (EC 2.7.1.90). Genes: pfp (DU505_03990, A0A368U1P8)
  beta-D-fructose 6-phosphate + diphosphate = beta-D-fructose 1,6-bisphosphate + phosphate + H(+) [RHEA:13613]
Step 4 of 4: fructose-bisphosphate aldolase (EC 4.1.2.13). Genes: fba (DU505_13495, A0A368TVS5)
  beta-D-fructose 1,6-bisphosphate = D-glyceraldehyde 3-phosphate + dihydroxyacetone phosphate [RHEA:14729]

Sub-pathway: D-glyceraldehyde 3-phosphate from glycerone phosphate
Step 1 of 1: triose-phosphate isomerase (EC 5.3.1.1). Genes: tpiA (DU505_05525, A0A368U066)
  D-glyceraldehyde 3-phosphate = dihydroxyacetone phosphate [RHEA:18585]

Sub-pathway: pyruvate from D-glyceraldehyde 3-phosphate
Step 2 of 5: phosphoglycerate kinase (EC 2.7.2.3). Genes: pgk (DU505_13500, A0A368TXQ1)
  (2R)-3-phosphoglycerate + ATP = (2R)-3-phospho-glyceroyl phosphate + ADP [RHEA:14801]
Step 3 of 5: phosphoglycerate mutase (2,3-diphosphoglycerate-dependent) (EC 5.4.2.11); phosphoglycerate mutase (2,3-diphosphoglycerate-independent) (EC 5.4.2.12). Genes: gpmI (DU505_06900, A0A368U0M4)
  (2R)-2-phosphoglycerate = (2R)-3-phosphoglycerate [RHEA:15901]
Step 4 of 5: phosphopyruvate hydratase (EC 4.2.1.11). Genes: eno (DU505_11780, A0A368TX15)
  (2R)-2-phosphoglycerate = phosphoenolpyruvate + H2O [RHEA:10164]
Step 5 of 5: pyruvate kinase (EC 2.7.1.40). Genes: pyk (DU505_05720, A0A368U025), pyk (DU505_00500, A0A368U441)
  pyruvate + ATP = phosphoenolpyruvate + ADP + H(+) [RHEA:18157]

Pathway: glycolysis (carbohydrate degradation) in Billgrantia montanilacus.
